Organism: Zoysia japonica ssp. nagirizaki
Source: MapMan bin assignment (PLAZA 5.0)

Genes assigned to this bin (2):
- Zjn_sc00068.1.g03490.1.sm.mkhc
- Zjn_sc00008.1.g00370.1.sm.mkhc

MapMan bin: Photosynthesis > photophosphorylation > photosystem II > repair and reassembly cycle > protease (FtsH1/5)
Identifier: 1.1.1.4.1
Parent bin: Photosynthesis > photophosphorylation > photosystem II > repair and reassembly cycle
